# Terpenoid backbone biosynthesis - Kwoniella dejecticola
KEGG pathway kdj00900
Organism: Kwoniella dejecticola (Eukaryotes > Fungi > Basidiomycetes > Tremellomycetes)
Derived from the reference map by orthology, which does not show that the pathway is active here.
Class: Metabolism > Metabolism of terpenoids and polyketides

Terpenoids, also known as isoprenoids, are a large class of natural products consisting of isoprene (C5) units. There are two biosynthetic pathways, the mevalonate pathway and the non-mevalonate pathway or the MEP/DOXP pathway, for the terpenoid building blocks: isopentenyl diphosphate (IPP) and dimethylallyl diphosphate (DMAPP). The action of prenyltransferases then generates higher-order building blocks: geranyl diphosphate (GPP), farsenyl diphosphate (FPP), and geranylgeranyl diphosphate (GGPP), which are the precursors of monoterpenoids (C10), sesquiterpenoids (C15), and diterpenoids (C20), respectively. Condensation of these building blocks gives rise to the precursors of sterols (C30) and carotenoids (C40). The MEP/DOXP pathway is absent in higher animals and fungi, but in green plants the MEP/DOXP and mevalonate pathways co-exist in separate cellular compartments. The MEP/DOXP pathway, operating in the plastids, is responsible for the formation of essential oil monoterpenes and linalyl acetate, some sesquiterpenes, diterpenes, and carotenoids and phytol. The mevalonate pathway, operating in the cytosol, gives rise to triterpenes, sterols, and most sesquiterpenes.

## C10-C20 isoprenoid biosynthesis, non-plant eukaryotes (module M00367, complete in this genome)
Step 1: Dimethylallyl diphosphate + Isopentenyl diphosphate => Geranyl diphosphate. Dimethylallyl diphosphate + Isopentenyl diphosphate <=> Diphosphate + Geranyl diphosphate (R01658, EC 2.5.1.1). Catalysed by farnesyl diphosphate synthase: I303_105765 (28969486); geranylgeranyl diphosphate synthase, type III: I303_104071 (28967789).
Step 2: Geranyl diphosphate + Isopentenyl diphosphate => trans,trans-Farnesyl diphosphate. Geranyl diphosphate + Isopentenyl diphosphate <=> Diphosphate + trans,trans-Farnesyl diphosphate (R02003, EC 2.5.1.10). Catalysed by farnesyl diphosphate synthase: I303_105765; geranylgeranyl diphosphate synthase, type III: I303_104071.
Step 3: trans,trans-Farnesyl diphosphate + Isopentenyl diphosphate => Geranylgeranyl diphosphate. trans,trans-Farnesyl diphosphate + Isopentenyl diphosphate <=> Diphosphate + Geranylgeranyl diphosphate (R02061, EC 2.5.1.29). Catalysed by geranylgeranyl diphosphate synthase, type III: I303_104071.

## C5 isoprenoid biosynthesis, mevalonate pathway (module M00095, partly present)
Step 1: Acetyl-CoA <=> Acetoacetyl-CoA. 2 Acetyl-CoA <=> CoA + Acetoacetyl-CoA (R00238, EC 2.3.1.9). Catalysed by acetyl-CoA C-acetyltransferase: I303_103062 (28966781).
Step 2: Acetoacetyl-CoA + Acetyl-CoA => (S)-3-Hydroxy-3-methylglutaryl-CoA. (S)-3-Hydroxy-3-methylglutaryl-CoA + CoA <=> Acetyl-CoA + H2O + Acetoacetyl-CoA (R01978, EC 2.3.3.10). Catalysed by hydroxymethylglutaryl-CoA synthase: I303_103286 (28967009).
Step 3: (S)-3-Hydroxy-3-methylglutaryl-CoA => (R)-Mevalonate. (R)-Mevalonate + CoA + 2 NADP+ <=> (S)-3-Hydroxy-3-methylglutaryl-CoA + 2 NADPH + 2 H+ (R02082, EC 1.1.1.34). Catalysed by hydroxymethylglutaryl-CoA reductase (NADPH): I303_101502 (28966064).
Step 4: (R)-Mevalonate => (R)-5-Phosphomevalonate. Reaction R02245. No gene is listed for this step.
Step 5: (R)-5-Phosphomevalonate => (R)-5-Diphosphomevalonate. ATP + (R)-5-Phosphomevalonate <=> ADP + (R)-5-Diphosphomevalonate (R03245, EC 2.7.4.2). Catalysed by phosphomevalonate kinase: I303_107555 (28971264).
Step 6: (R)-5-Diphosphomevalonate => Isopentenyl diphosphate. ATP + (R)-5-Diphosphomevalonate <=> ADP + Orthophosphate + Isopentenyl diphosphate + CO2 (R01121, EC 4.1.1.33). Catalysed by diphosphomevalonate decarboxylase: I303_105028 (28969225).
Step 7: Isopentenyl diphosphate <=> Dimethylallyl diphosphate (R01123, EC 5.3.3.2). Catalysed by isopentenyl-diphosphate Delta-isomerase: I303_104409 (28968311).

## Further reactions
- trans,trans-Farnesyl diphosphate => ditrans,polycis-Polyprenyl diphosphate. trans,trans-Farnesyl diphosphate + n Isopentenyl diphosphate <=> ditrans,polycis-Polyprenyl diphosphate + n Diphosphate (R05556, EC 2.5.1.87). Catalysed by ditrans,polycis-polyprenyl diphosphate synthase: I303_105118 (28969136).
- trans,trans-Farnesyl diphosphate => all-trans-Hexaprenyl diphosphate. trans,trans-Farnesyl diphosphate + 3 Isopentenyl diphosphate <=> all-trans-Hexaprenyl diphosphate + 3 Diphosphate (R09245, EC 2.5.1.83). Catalysed by hexaprenyl diphosphate synthase: I303_108533 (28970842).
- trans,trans-Farnesyl diphosphate => S-Farnesyl protein. trans,trans-Farnesyl diphosphate + Protein-cysteine <=> S-Farnesyl protein + Diphosphate (R09844, EC 2.5.1.58). Catalysed by protein farnesyltransferase subunit beta: I303_106664 (28972392); protein farnesyltransferase/geranylgeranyltransferase type-1 subunit alpha: I303_105943 (28969665).
- S-Farnesyl protein => Protein C-terminal S-farnesyl-L-cysteine. S-Farnesyl protein + H2O <=> Protein C-terminal S-farnesyl-L-cysteine + Peptide (R09845, EC 3.4.24.84). Catalysed by STE24 endopeptidase: I303_101600 (28965965); intramembrane prenyl-peptidase: I303_100524 (28964224).
- Protein C-terminal S-farnesyl-L-cysteine => Protein C-terminal S-farnesyl-L-cysteine methyl ester. S-Adenosyl-L-methionine + Protein C-terminal S-farnesyl-L-cysteine <=> S-Adenosyl-L-homocysteine + Protein C-terminal S-farnesyl-L-cysteine methyl ester (R04496, EC 2.1.1.100). Catalysed by protein-S-isoprenylcysteine O-methyltransferase: I303_102800 (28966514).
- Farnesylcysteine => 2-trans,6-trans-Farnesal. Farnesylcysteine + Oxygen + H2O <=> 2-trans,6-trans-Farnesal + L-Cysteine + Hydrogen peroxide (R09562, EC 1.8.3.5, 1.8.3.6). Catalysed by prenylcysteine oxidase / farnesylcysteine lyase: I303_100570 (28964270).
- Geranylgeranyl diphosphate => all-trans-Hexaprenyl diphosphate. Geranylgeranyl diphosphate + 2 Isopentenyl diphosphate <=> all-trans-Hexaprenyl diphosphate + 2 Diphosphate (R09246, EC 2.5.1.82). Catalysed by hexaprenyl diphosphate synthase: I303_108533.

## Modules complete in this genome
- C10-C20 isoprenoid biosynthesis, non-plant eukaryotes (M00367)
